Fatty acid biosynthesis - Flavobacterium commune
KEGG pathway fcm00061
Organism: Flavobacterium commune (Prokaryotes > Bacteria > Bacteroidota > Flavobacterium)
Derived from the reference map by orthology, which does not show that the pathway is active here.
Class: Metabolism > Lipid metabolism

Fatty acid biosynthesis, elongation (module M00083, complete in this genome)
(1) Acetyl-[acyl-carrier protein] + Malonyl-[acyl-carrier protein] => Acetoacetyl-[acp]. Acetyl-[acyl-carrier protein] + Malonyl-[acyl-carrier protein] <=> Acetoacetyl-[acp] + CO2 + Acyl-carrier protein (R04355, EC 2.3.1.179). Catalysed by 3-oxoacyl-[acyl-carrier-protein] synthase II: BIW12_05600.
(2) Acetoacetyl-[acp] <=> (3R)-3-Hydroxybutanoyl-[acyl-carrier protein]. (3R)-3-Hydroxybutanoyl-[acyl-carrier protein] + NADP+ <=> Acetoacetyl-[acp] + NADPH + H+ (R04533, EC 1.1.1.100). Catalysed by 3-oxoacyl-[acyl-carrier protein] reductase: BIW12_14485.
(3) (3R)-3-Hydroxybutanoyl-[acyl-carrier protein] <=> But-2-enoyl-[acyl-carrier protein]. (3R)-3-Hydroxybutanoyl-[acyl-carrier protein] <=> But-2-enoyl-[acyl-carrier protein] + H2O (R04428, EC 4.2.1.59). Catalysed by UDP-3-O-[3-hydroxymyristoyl] N-acetylglucosamine deacetylase / 3-hydroxyacyl-[acyl-carrier-protein] dehydratase: BIW12_14455.
(4) But-2-enoyl-[acyl-carrier protein] <=> Butyryl-[acp]. Butyryl-[acp] + NAD+ <=> But-2-enoyl-[acyl-carrier protein] + NADH + H+ (R04429, EC 1.3.1.9). Catalysed by enoyl-[acyl-carrier protein] reductase / trans-2-enoyl-CoA reductase (NAD+): BIW12_15220; enoyl-[acyl-carrier protein] reductase II: BIW12_02755.
(5) Butyryl-[acp] + Malonyl-[acyl-carrier protein] => 3-Oxohexanoyl-[acp]. Butyryl-[acp] + Malonyl-[acyl-carrier protein] <=> 3-Oxohexanoyl-[acp] + CO2 + Acyl-carrier protein (R04952, EC 2.3.1.179). Catalysed by 3-oxoacyl-[acyl-carrier-protein] synthase II: BIW12_05600.
(6) 3-Oxohexanoyl-[acp] <=> (3R)-3-Hydroxyhexanoyl-[acyl-carrier protein]. (3R)-3-Hydroxyhexanoyl-[acyl-carrier protein] + NADP+ <=> 3-Oxohexanoyl-[acp] + NADPH + H+ (R04953, EC 1.1.1.100). Catalysed by 3-oxoacyl-[acyl-carrier protein] reductase: BIW12_14485.
(7) (3R)-3-Hydroxyhexanoyl-[acyl-carrier protein] <=> trans-Hex-2-enoyl-[acp]. (3R)-3-Hydroxyhexanoyl-[acyl-carrier protein] <=> trans-Hex-2-enoyl-[acp] + H2O (R04954, EC 4.2.1.59). Catalysed by UDP-3-O-[3-hydroxymyristoyl] N-acetylglucosamine deacetylase / 3-hydroxyacyl-[acyl-carrier-protein] dehydratase: BIW12_14455.
(8) trans-Hex-2-enoyl-[acp] <=> Hexanoyl-[acp]. Hexanoyl-[acp] + NAD+ <=> trans-Hex-2-enoyl-[acp] + NADH + H+ (R04955, EC 1.3.1.9). Catalysed by enoyl-[acyl-carrier protein] reductase / trans-2-enoyl-CoA reductase (NAD+): BIW12_15220; enoyl-[acyl-carrier protein] reductase II: BIW12_02755.
(9) Hexanoyl-[acp] + Malonyl-[acyl-carrier protein] => 3-Oxooctanoyl-[acp]. Hexanoyl-[acp] + Malonyl-[acyl-carrier protein] <=> 3-Oxooctanoyl-[acp] + CO2 + Acyl-carrier protein (R04957, EC 2.3.1.179). Catalysed by 3-oxoacyl-[acyl-carrier-protein] synthase II: BIW12_05600.
(10) 3-Oxooctanoyl-[acp] <=> (3R)-3-Hydroxyoctanoyl-[acyl-carrier protein]. (3R)-3-Hydroxyoctanoyl-[acyl-carrier protein] + NADP+ <=> 3-Oxooctanoyl-[acp] + NADPH + H+ (R04536, EC 1.1.1.100). Catalysed by 3-oxoacyl-[acyl-carrier protein] reductase: BIW12_14485.
(11) (3R)-3-Hydroxyoctanoyl-[acyl-carrier protein] <=> trans-Oct-2-enoyl-[acp]. (3R)-3-Hydroxyoctanoyl-[acyl-carrier protein] <=> trans-Oct-2-enoyl-[acp] + H2O (R04537, EC 4.2.1.59). Catalysed by UDP-3-O-[3-hydroxymyristoyl] N-acetylglucosamine deacetylase / 3-hydroxyacyl-[acyl-carrier-protein] dehydratase: BIW12_14455.
(12) trans-Oct-2-enoyl-[acp] <=> Octanoyl-[acp]. Octanoyl-[acp] + NAD+ <=> trans-Oct-2-enoyl-[acp] + NADH + H+ (R04958, EC 1.3.1.9). Catalysed by enoyl-[acyl-carrier protein] reductase / trans-2-enoyl-CoA reductase (NAD+): BIW12_15220; enoyl-[acyl-carrier protein] reductase II: BIW12_02755.
(13) Octanoyl-[acp] + Malonyl-[acyl-carrier protein] => 3-Oxodecanoyl-[acp]. Octanoyl-[acp] + Malonyl-[acyl-carrier protein] <=> 3-Oxodecanoyl-[acp] + CO2 + Acyl-carrier protein (R04960, EC 2.3.1.179). Catalysed by 3-oxoacyl-[acyl-carrier-protein] synthase II: BIW12_05600.
(14) 3-Oxodecanoyl-[acp] <=> (3R)-3-Hydroxydecanoyl-[acyl-carrier protein]. (3R)-3-Hydroxydecanoyl-[acyl-carrier protein] + NADP+ <=> 3-Oxodecanoyl-[acp] + NADPH (R04534, EC 1.1.1.100). Catalysed by 3-oxoacyl-[acyl-carrier protein] reductase: BIW12_14485.
(15) (3R)-3-Hydroxydecanoyl-[acyl-carrier protein] <=> trans-Dec-2-enoyl-[acp]. (3R)-3-Hydroxydecanoyl-[acyl-carrier protein] <=> trans-Dec-2-enoyl-[acp] + H2O (R04535, EC 4.2.1.59). Catalysed by UDP-3-O-[3-hydroxymyristoyl] N-acetylglucosamine deacetylase / 3-hydroxyacyl-[acyl-carrier-protein] dehydratase: BIW12_14455.
(16) trans-Dec-2-enoyl-[acp] <=> Decanoyl-[acp]. Decanoyl-[acp] + NAD+ <=> trans-Dec-2-enoyl-[acp] + NADH + H+ (R04961, EC 1.3.1.9). Catalysed by enoyl-[acyl-carrier protein] reductase / trans-2-enoyl-CoA reductase (NAD+): BIW12_15220; enoyl-[acyl-carrier protein] reductase II: BIW12_02755.
(17) Decanoyl-[acp] + Malonyl-[acyl-carrier protein] => 3-Oxododecanoyl-[acp]. Decanoyl-[acp] + Malonyl-[acyl-carrier protein] <=> 3-Oxododecanoyl-[acp] + CO2 + Acyl-carrier protein (R04963, EC 2.3.1.179). Catalysed by 3-oxoacyl-[acyl-carrier-protein] synthase II: BIW12_05600.
(18) 3-Oxododecanoyl-[acp] <=> (3R)-3-Hydroxydodecanoyl-[acyl-carrier protein]. (3R)-3-Hydroxydodecanoyl-[acyl-carrier protein] + NADP+ <=> 3-Oxododecanoyl-[acp] + NADPH + H+ (R04964, EC 1.1.1.100). Catalysed by 3-oxoacyl-[acyl-carrier protein] reductase: BIW12_14485.
(19) (3R)-3-Hydroxydodecanoyl-[acyl-carrier protein] <=> trans-Dodec-2-enoyl-[acp]. (3R)-3-Hydroxydodecanoyl-[acyl-carrier protein] <=> trans-Dodec-2-enoyl-[acp] + H2O (R04965, EC 4.2.1.59). Catalysed by UDP-3-O-[3-hydroxymyristoyl] N-acetylglucosamine deacetylase / 3-hydroxyacyl-[acyl-carrier-protein] dehydratase: BIW12_14455.
(20) trans-Dodec-2-enoyl-[acp] <=> Dodecanoyl-[acyl-carrier protein]. Dodecanoyl-[acyl-carrier protein] + NAD+ <=> trans-Dodec-2-enoyl-[acp] + NADH + H+ (R04724, EC 1.3.1.9). Catalysed by enoyl-[acyl-carrier protein] reductase / trans-2-enoyl-CoA reductase (NAD+): BIW12_15220; enoyl-[acyl-carrier protein] reductase II: BIW12_02755.
(21) Dodecanoyl-[acyl-carrier protein] + Malonyl-[acyl-carrier protein] => 3-Oxotetradecanoyl-[acp]. Dodecanoyl-[acyl-carrier protein] + Malonyl-[acyl-carrier protein] <=> 3-Oxotetradecanoyl-[acp] + CO2 + Acyl-carrier protein (R04726, EC 2.3.1.179). Catalysed by 3-oxoacyl-[acyl-carrier-protein] synthase II: BIW12_05600.
(22) 3-Oxotetradecanoyl-[acp] <=> (3R)-3-Hydroxytetradecanoyl-[acyl-carrier protein]. (3R)-3-Hydroxytetradecanoyl-[acyl-carrier protein] + NADP+ <=> 3-Oxotetradecanoyl-[acp] + NADPH + H+ (R04566, EC 1.1.1.100). Catalysed by 3-oxoacyl-[acyl-carrier protein] reductase: BIW12_14485.
(23) (3R)-3-Hydroxytetradecanoyl-[acyl-carrier protein] <=> trans-Tetradec-2-enoyl-[acp]. (3R)-3-Hydroxytetradecanoyl-[acyl-carrier protein] <=> trans-Tetradec-2-enoyl-[acp] + H2O (R04568, EC 4.2.1.59). Catalysed by UDP-3-O-[3-hydroxymyristoyl] N-acetylglucosamine deacetylase / 3-hydroxyacyl-[acyl-carrier-protein] dehydratase: BIW12_14455.
(24) trans-Tetradec-2-enoyl-[acp] <=> Tetradecanoyl-[acp]. Tetradecanoyl-[acp] + NAD+ <=> trans-Tetradec-2-enoyl-[acp] + NADH + H+ (R04966, EC 1.3.1.9). Catalysed by enoyl-[acyl-carrier protein] reductase / trans-2-enoyl-CoA reductase (NAD+): BIW12_15220; enoyl-[acyl-carrier protein] reductase II: BIW12_02755.
(25) Tetradecanoyl-[acp] + Malonyl-[acyl-carrier protein] => 3-Oxohexadecanoyl-[acp]. Tetradecanoyl-[acp] + Malonyl-[acyl-carrier protein] <=> 3-Oxohexadecanoyl-[acp] + CO2 + Acyl-carrier protein (R04968, EC 2.3.1.179). Catalysed by 3-oxoacyl-[acyl-carrier-protein] synthase II: BIW12_05600.
(26) 3-Oxohexadecanoyl-[acp] <=> (3R)-3-Hydroxypalmitoyl-[acyl-carrier protein]. (3R)-3-Hydroxypalmitoyl-[acyl-carrier protein] + NADP+ <=> 3-Oxohexadecanoyl-[acp] + NADPH + H+ (R04543, EC 1.1.1.100). Catalysed by 3-oxoacyl-[acyl-carrier protein] reductase: BIW12_14485.
(27) (3R)-3-Hydroxypalmitoyl-[acyl-carrier protein] <=> trans-Hexadec-2-enoyl-[acp]. (3R)-3-Hydroxypalmitoyl-[acyl-carrier protein] <=> trans-Hexadec-2-enoyl-[acp] + H2O (R04544, EC 4.2.1.59). Catalysed by UDP-3-O-[3-hydroxymyristoyl] N-acetylglucosamine deacetylase / 3-hydroxyacyl-[acyl-carrier-protein] dehydratase: BIW12_14455.
(28) trans-Hexadec-2-enoyl-[acp] <=> Hexadecanoyl-[acp]. Hexadecanoyl-[acp] + NAD+ <=> trans-Hexadec-2-enoyl-[acp] + NADH + H+ (R04969, EC 1.3.1.9). Catalysed by enoyl-[acyl-carrier protein] reductase / trans-2-enoyl-CoA reductase (NAD+): BIW12_15220; enoyl-[acyl-carrier protein] reductase II: BIW12_02755.

Fatty acid biosynthesis, initiation (module M00082, complete in this genome)
(1) Acetyl-CoA <=> Malonyl-CoA. ATP + Acetyl-CoA + HCO3- <=> ADP + Orthophosphate + Malonyl-CoA (R00742, EC 6.4.1.2). Catalysed by acetyl-CoA carboxylase, biotin carboxylase subunit: BIW12_07640; acetyl-CoA carboxylase carboxyl transferase subunit alpha: BIW12_02485; acetyl-CoA carboxylase carboxyl transferase subunit beta: BIW12_04245; acetyl-CoA carboxylase biotin carboxyl carrier protein: BIW12_07635.
(2) Malonyl-CoA => Malonyl-[acyl-carrier protein]. Malonyl-CoA + Acyl-carrier protein <=> CoA + Malonyl-[acyl-carrier protein] (R01626, EC 2.3.1.39). Catalysed by [acyl-carrier-protein] S-malonyltransferase: BIW12_09355.
(3) From the substrate of step 1: Acetyl-CoA => Acetyl-[acyl-carrier protein]. Reaction R01624. No gene is listed for this step.
(4) Acetyl-[acyl-carrier protein] + Malonyl-[acyl-carrier protein] => Acetoacetyl-[acp]. Reaction R04355 (BIW12_05600), as in step 1 of module M00083.
Alternative to steps 3-4: Acetyl-CoA + Malonyl-[acyl-carrier protein] => Acetoacetyl-[acp]. Acetyl-CoA + Malonyl-[acyl-carrier protein] <=> Acetoacetyl-[acp] + CoA + CO2 (R10707, EC 2.3.1.180). Catalysed by 3-oxoacyl-[acyl-carrier-protein] synthase III: BIW12_03760, BIW12_07630, BIW12_11555.

Further reactions
Hexadecanoic acid => Palmitoyl-CoA. ATP + Hexadecanoic acid + CoA <=> AMP + Palmitoyl-CoA + Diphosphate (R01280, EC 6.2.1.3). Catalysed by long-chain-fatty-acid---CoA ligase: BIW12_01340.
Acyl-[acyl-carrier protein] + Malonyl-[acyl-carrier protein] => 3-Oxoacyl-[acyl-carrier protein]. Acyl-[acyl-carrier protein] + Malonyl-[acyl-carrier protein] <=> 3-Oxoacyl-[acyl-carrier protein] + CO2 + Acyl-carrier protein (R02768, EC 2.3.1.179). Catalysed by 3-oxoacyl-[acyl-carrier-protein] synthase II: BIW12_05600.
3-Oxoacyl-[acyl-carrier protein] <=> (3R)-3-Hydroxyacyl-[acyl-carrier protein]. (3R)-3-Hydroxyacyl-[acyl-carrier protein] + NADP+ <=> 3-Oxoacyl-[acyl-carrier protein] + NADPH + H+ (R02767, EC 1.1.1.100). Catalysed by 3-oxoacyl-[acyl-carrier protein] reductase: BIW12_14485.
(3R)-3-Hydroxyacyl-[acyl-carrier protein] <=> trans-2,3-Dehydroacyl-[acyl-carrier protein]. (3R)-3-Hydroxyacyl-[acyl-carrier protein] <=> trans-2,3-Dehydroacyl-[acyl-carrier protein] + H2O (R10208, EC 4.2.1.59). Catalysed by UDP-3-O-[3-hydroxymyristoyl] N-acetylglucosamine deacetylase / 3-hydroxyacyl-[acyl-carrier-protein] dehydratase: BIW12_14455.
trans-2,3-Dehydroacyl-[acyl-carrier protein] <=> Acyl-[acyl-carrier protein]. Acyl-[acyl-carrier protein] + NAD+ <=> trans-2,3-Dehydroacyl-[acyl-carrier protein] + NADH + H+ (R01403, EC 1.3.1.9). Catalysed by enoyl-[acyl-carrier protein] reductase / trans-2-enoyl-CoA reductase (NAD+): BIW12_15220; enoyl-[acyl-carrier protein] reductase II: BIW12_02755.
Hexadecanoyl-[acp] + Malonyl-[acyl-carrier protein] => 3-Oxostearoyl-[acp]. Hexadecanoyl-[acp] + Malonyl-[acyl-carrier protein] <=> 3-Oxostearoyl-[acp] + Acyl-carrier protein + CO2 (R07762, EC 2.3.1.179). Catalysed by 3-oxoacyl-[acyl-carrier-protein] synthase II: BIW12_05600.
3-Oxostearoyl-[acp] <=> (3R)-3-Hydroxyoctadecanoyl-[acyl-carrier protein]. 3-Oxostearoyl-[acp] + NADPH + H+ <=> (3R)-3-Hydroxyoctadecanoyl-[acyl-carrier protein] + NADP+ (R07763, EC 1.1.1.100). Catalysed by 3-oxoacyl-[acyl-carrier protein] reductase: BIW12_14485.
(2E)-Octadecenoyl-[acp] <=> Octadecanoyl-[acyl-carrier protein]. (2E)-Octadecenoyl-[acp] + NADH + H+ <=> Octadecanoyl-[acyl-carrier protein] + NAD+ (R07765, EC 1.3.1.9). Catalysed by enoyl-[acyl-carrier protein] reductase II: BIW12_02755.
Octadecanoyl-[acyl-carrier protein] => Oleoyl-[acyl-carrier protein]. Octadecanoyl-[acyl-carrier protein] + 2 Reduced ferredoxin + Oxygen + 2 H+ <=> Oleoyl-[acyl-carrier protein] + 2 Oxidized ferredoxin + 2 H2O (R03370, EC 1.14.19.2). Catalysed by acyl-[acyl-carrier protein] desaturase: BIW12_06875.
Hexadecanoyl-[acp] => Hexadecenoyl-[acyl-carrier protein]. Hexadecanoyl-[acp] + 2 Reduced ferredoxin + Oxygen + 2 H+ <=> Hexadecenoyl-[acyl-carrier protein] + 2 Oxidized ferredoxin + 2 H2O (R08161, EC 1.14.19.2). Catalysed by acyl-[acyl-carrier protein] desaturase: BIW12_06875.
Long-chain fatty acid => Long-chain acyl-CoA. ATP + Long-chain fatty acid + CoA <=> AMP + Diphosphate + Long-chain acyl-CoA (R00390, EC 6.2.1.3). Catalysed by long-chain-fatty-acid---CoA ligase: BIW12_01340.

Other genes on the map
BIW12_05595: acyl carrier protein [K02078]

Modules complete in this genome
beta-Oxidation, acyl-CoA synthesis (M00086)
Fatty acid biosynthesis, initiation (M00082)
Fatty acid biosynthesis, elongation (M00083)
